# Cysteine and methionine metabolism - Varunaivibrio sulfuroxidans
KEGG pathway vsu00270
Organism: Varunaivibrio sulfuroxidans (Prokaryotes > Bacteria > Alphaproteobacteria > Varunaivibrio)
Projected from a reference pathway through KEGG orthologs, so not all of it need apply to this organism.
Class: Metabolism > Amino acid metabolism

Cysteine and methionine are sulfur-containing amino acids. Cysteine is synthesized from serine through different pathways in different organism groups. In bacteria and plants, cysteine is converted from serine (via acetylserine) by transfer of hydrogen sulfide. In animals, methionine-derived homocysteine is used as sulfur source and its condensation product with serine (cystathionine) is converted to cysteine. Cysteine is metabolized to pyruvate in multiple routes. Methionine is an essential amino acid, which animals cannot synthesize. In bacteria and plants, methionine is synthesized from aspartate. S-Adenosylmethionine (SAM), synthesized from methionine and ATP, is a methyl group donor in many important transfer reactions including DNA methylation for regulation of gene expression. SAM may also be used to regenerate methionine in the methionine salvage pathway.

Cysteine biosynthesis, serine => cysteine (module M00021, complete in this genome):
1) L-Serine <=> O-Acetyl-L-serine. L-Serine + Acetyl-CoA <=> O-Acetyl-L-serine + CoA (R00586, EC 2.3.1.30). Catalysed by serine O-acetyltransferase: cysE (P3M64_13280), cysE (P3M64_06755).
2) O-Acetyl-L-serine + Hydrogen sulfide => L-Cysteine. O-Acetyl-L-serine + Hydrogen sulfide <=> L-Cysteine + Acetate (R00897, EC 2.5.1.47). Catalysed by cysteine synthase: P3M64_03475, cysK (P3M64_08025).

Methionine biosynthesis, aspartate => homoserine => methionine (module M00017, partly present):
1) L-Aspartate => 4-Phospho-L-aspartate. ATP + L-Aspartate <=> ADP + 4-Phospho-L-aspartate (R00480, EC 2.7.2.4). Catalysed by aspartate kinase: P3M64_08120.
2) 4-Phospho-L-aspartate => L-Aspartate 4-semialdehyde. L-Aspartate 4-semialdehyde + Orthophosphate + NADP+ <=> 4-Phospho-L-aspartate + NADPH + H+ (R02291, EC 1.2.1.11). Catalysed by aspartate-semialdehyde dehydrogenase: P3M64_11465.
3) L-Aspartate 4-semialdehyde <=> L-Homoserine. L-Homoserine + NAD+ <=> L-Aspartate 4-semialdehyde + NADH + H+ (R01773, EC 1.1.1.3). Catalysed by homoserine dehydrogenase: P3M64_02270. Alternatively: L-Homoserine + NADP+ <=> L-Aspartate 4-semialdehyde + NADPH + H+ (R01775, EC 1.1.1.3). Catalysed by homoserine dehydrogenase: P3M64_02270.
4) L-Homoserine <=> O-Succinyl-L-homoserine. Succinyl-CoA + L-Homoserine <=> CoA + O-Succinyl-L-homoserine (R01777, EC 2.3.1.46). Catalysed by homoserine O-acetyltransferase/O-succinyltransferase: P3M64_07055.
5) O-Succinyl-L-homoserine => L-Cystathionine. Reaction R03260. No gene is listed for this step.
6) From the product of step 3: L-Homoserine => O-Phospho-L-homoserine. Reaction R01771. No gene is listed for this step.
7) O-Phospho-L-homoserine => L-Cystathionine. Reaction R13363. No gene is listed for this step.
8) L-Cystathionine => L-Homocysteine. L-Cystathionine + H2O <=> L-Homocysteine + Ammonia + Pyruvate (R01286, EC 4.4.1.13). Catalysed by cysteine-S-conjugate beta-lyase: metC (P3M64_03515).
9) L-Homocysteine => L-Methionine. 5-Methyltetrahydrofolate + L-Homocysteine <=> Tetrahydrofolate + L-Methionine (R00946, EC 2.1.1.13). Catalysed by 5-methyltetrahydrofolate--homocysteine methyltransferase: metH (P3M64_08920).

Methionine degradation (module M00035, partly present):
1) L-Methionine => S-Adenosyl-L-methionine. Orthophosphate + Diphosphate + S-Adenosyl-L-methionine <=> ATP + L-Methionine + H2O (R00177, EC 2.5.1.6). Catalysed by S-adenosylmethionine synthetase: metK (P3M64_08325).
2) S-Adenosyl-L-methionine => S-Adenosyl-L-homocysteine. S-Adenosyl-L-methionine + DNA cytosine <=> S-Adenosyl-L-homocysteine + 5-Methylcytosine in DNA (R04858, EC 2.1.1.37). Catalysed by DNA (cytosine-5)-methyltransferase 1: P3M64_10240, P3M64_06235, P3M64_07595.
3) S-Adenosyl-L-homocysteine => L-Homocysteine. S-Adenosyl-L-homocysteine + H2O <=> Adenosine + L-Homocysteine (R00192, EC 3.13.2.1). Catalysed by adenosylhomocysteinase: ahcY (P3M64_07335).
4) L-Serine + L-Homocysteine => L-Cystathionine. Reaction R01290. No gene is listed for this step.

Further reactions:
- S-Adenosyl-L-methionine => S-Adenosylmethioninamine. S-Adenosyl-L-methionine + H+ <=> S-Adenosylmethioninamine + CO2 (R00178, EC 4.1.1.50). Catalysed by S-adenosylmethionine decarboxylase: speD (P3M64_05950).
- S-Adenosylmethioninamine => 5'-Methylthioadenosine. S-Adenosylmethioninamine + Putrescine <=> 5'-Methylthioadenosine + Spermidine (R01920, EC 2.5.1.16). Catalysed by spermidine synthase: speE (P3M64_05945).
- 5'-Methylthioadenosine => S-Methyl-5-thio-D-ribose 1-phosphate. 5'-Methylthioadenosine + Orthophosphate <=> Adenine + S-Methyl-5-thio-D-ribose 1-phosphate (R01402, EC 2.4.2.28). Catalysed by 5'-methylthioadenosine phosphorylase: P3M64_04735; purine-nucleoside/S-methyl-5'-thioadenosine phosphorylase / adenosine deaminase: pgeF (P3M64_04785).
- S-Methyl-5-thio-D-ribose 1-phosphate <=> S-Methyl-5-thio-D-ribulose 1-phosphate (R04420, EC 5.3.1.23). Catalysed by methylthioribose-1-phosphate isomerase: mtnA (P3M64_04730).
- S-Adenosyl-L-methionine => N-Acyl-L-homoserine lactone + 5'-Methylthioadenosine. Acyl-[acyl-carrier protein] + S-Adenosyl-L-methionine <=> Acyl-carrier protein + 5'-Methylthioadenosine + N-Acyl-L-homoserine lactone (R08940, EC 2.3.1.184). Catalysed by acyl homoserine lactone synthase: P3M64_00235.
- L-Homoserine => O-Acetyl-L-homoserine. Acetyl-CoA + L-Homoserine <=> CoA + O-Acetyl-L-homoserine (R01776, EC 2.3.1.31). Catalysed by homoserine O-acetyltransferase/O-succinyltransferase: P3M64_07055.
- 2-Oxobutanoate <=> (S)-2-Aminobutanoate. (S)-2-Aminobutanoate + 2-Oxoglutarate <=> 2-Oxobutanoate + L-Glutamate (R10991, EC 2.6.1.42). Catalysed by branched-chain amino acid aminotransferase: P3M64_04845.
- (S)-2-Aminobutanoate => gamma-L-Glutamyl-L-2-aminobutyrate. ATP + L-Glutamate + (S)-2-Aminobutanoate <=> ADP + Orthophosphate + gamma-L-Glutamyl-L-2-aminobutyrate (R10993, EC 6.3.2.2). Catalysed by glutamate---cysteine ligase: P3M64_10845.
- gamma-L-Glutamyl-L-2-aminobutyrate => Ophthalmate. ATP + gamma-L-Glutamyl-L-2-aminobutyrate + Glycine <=> ADP + Orthophosphate + Ophthalmate (R10994, EC 6.3.2.3). Catalysed by glutathione synthase: gshB (P3M64_09115).
- O-Succinyl-L-homoserine => L-Homocysteine. O-Succinyl-L-homoserine + Hydrogen sulfide <=> L-Homocysteine + Succinate (R01288, EC 2.5.1.-). Catalysed by O-succinylhomoserine sulfhydrylase: metZ (P3M64_10830).
- L-Cysteine <=> Pyruvate. L-Cysteine + H2O <=> Hydrogen sulfide + Pyruvate + Ammonia (R00782, EC 4.4.1.13). Catalysed by cysteine-S-conjugate beta-lyase: metC.
- 3-Sulfino-L-alanine => 3-Sulfinylpyruvate. 3-Sulfino-L-alanine + 2-Oxoglutarate <=> 3-Sulfinylpyruvate + L-Glutamate (R02619, EC 2.6.1.1). Catalysed by aspartate aminotransferase: P3M64_11615.
- Mercaptopyruvate => Pyruvate. Mercaptopyruvate + Thioredoxin <=> Hydrogen sulfide + Pyruvate + Thioredoxin disulfide (R03105, EC 2.8.1.2). Catalysed by thiosulfate/3-mercaptopyruvate sulfurtransferase: P3M64_10630, P3M64_10650, sseA (P3M64_03480).
- L-Cysteine <=> Mercaptopyruvate. L-Cysteine + 2-Oxoglutarate <=> Mercaptopyruvate + Glutamate (R00896, EC 2.6.1.1). Catalysed by aspartate aminotransferase: P3M64_11615.
- L-Cysteate <=> 3-Sulfopyruvate. L-Cysteate + 2-Oxoglutarate <=> 3-Sulfopyruvate + L-Glutamate (R02433, EC 2.6.1.1). Catalysed by aspartate aminotransferase: P3M64_11615.
- L-Cystine => Thiocysteine. L-Cystine + H2O <=> Pyruvate + Ammonia + Thiocysteine (R02408, EC 4.4.1.13). Catalysed by cysteine-S-conjugate beta-lyase: metC.
- O-Phospho-L-serine <=> 3-Phosphonooxypyruvate. O-Phospho-L-serine + 2-Oxoglutarate <=> 3-Phosphonooxypyruvate + L-Glutamate (R04173, EC 2.6.1.52). Catalysed by phosphoserine aminotransferase: P3M64_12100.
- 3-Phosphonooxypyruvate <=> 3-Phospho-D-glycerate. 3-Phospho-D-glycerate + NAD+ <=> 3-Phosphonooxypyruvate + NADH + H+ (R01513, EC 1.1.1.95). Catalysed by D-3-phosphoglycerate dehydrogenase / 2-oxoglutarate reductase: serA (P3M64_12105).
- O-Phospho-L-serine => L-Cysteine. O-Phospho-L-serine + Hydrogen sulfide <=> L-Cysteine + Orthophosphate (R07274, EC 2.5.1.47). Catalysed by cysteine synthase: P3M64_03475, cysK.
- (S)-3-Sulfolactate <=> 3-Sulfopyruvate. (S)-3-Sulfolactate + NAD+ <=> 3-Sulfopyruvate + NADH + H+ (R05693, EC 1.1.1.310). Catalysed by (S)-sulfolactate dehydrogenase: P3M64_05645.
- (2R)-3-Sulfolactate <=> 3-Sulfopyruvate. (2R)-3-Sulfolactate + NAD+ <=> 3-Sulfopyruvate + NADH + H+ (R07136, EC 1.1.1.37). Catalysed by malate dehydrogenase: mdh (P3M64_11515).
- (2R)-3-Sulfolactate <=> 3-Sulfopyruvate. (2R)-3-Sulfolactate + NADP+ <=> 3-Sulfopyruvate + NADPH + H+ (R07137, EC 1.1.1.338). Catalysed by (2R)-3-sulfolactate dehydrogenase (NADP+): P3M64_05640.
- (2R)-3-Sulfolactate => HSO3- + Pyruvate. (2R)-3-Sulfolactate <=> Pyruvate + HSO3- (R07633, EC 4.4.1.24). Catalysed by (2R)-sulfolactate sulfo-lyase subunit alpha: P3M64_05670; (2R)-sulfolactate sulfo-lyase subunit beta: P3M64_05665.

Modules complete in this genome:
- Cysteine biosynthesis, serine => cysteine (M00021)
